Protein homeostasis > proteolysis > cysteine-type peptidase activities > C13-class asparaginyl endopeptidase (Legumain)
Sorghum bicolor, MapMan bin assignment (PLAZA 5.0)

Identifier: 19.4.1.3
Parent bin: Protein homeostasis > proteolysis > cysteine-type peptidase activities

Genes assigned to this bin (4):
LOC8066566, LOC8078601, LOC8078883, LOC8083326
